A KEGG organism pathway
Organism: Thiomicrorhabdus sediminis (Prokaryotes > Bacteria > other Gammaproteobacteria > Thiomicrorhabdus)
Projected from a reference pathway through KEGG orthologs, so not all of it need apply to this organism.

## Reaction sequence 1
1. L-Aspartate => 4-Phospho-L-aspartate. ATP + L-Aspartate <=> ADP + 4-Phospho-L-aspartate (R00480, EC 2.7.2.4). Catalysed by aspartate kinase: FE785_01755, FE785_03270.
2. 4-Phospho-L-aspartate => L-Aspartate 4-semialdehyde. L-Aspartate 4-semialdehyde + Orthophosphate + NADP+ <=> 4-Phospho-L-aspartate + NADPH + H+ (R02291, EC 1.2.1.11). Catalysed by aspartate-semialdehyde dehydrogenase: FE785_03375.
3. L-Aspartate 4-semialdehyde => (2S,4S)-4-Hydroxy-2,3,4,5-tetrahydrodipicolinate. L-Aspartate 4-semialdehyde + Pyruvate <=> (2S,4S)-4-Hydroxy-2,3,4,5-tetrahydrodipicolinate + H2O (R10147, EC 4.3.3.7). Catalysed by 4-hydroxy-tetrahydrodipicolinate synthase: FE785_07140.
4. (2S,4S)-4-Hydroxy-2,3,4,5-tetrahydrodipicolinate => 2,3,4,5-Tetrahydrodipicolinate. 2,3,4,5-Tetrahydrodipicolinate + NAD+ + H2O <=> (2S,4S)-4-Hydroxy-2,3,4,5-tetrahydrodipicolinate + NADH + H+ (R04198, EC 1.17.1.8). Catalysed by 4-hydroxy-tetrahydrodipicolinate reductase: dapB (FE785_04645). Alternatively: 2,3,4,5-Tetrahydrodipicolinate + NADP+ + H2O <=> (2S,4S)-4-Hydroxy-2,3,4,5-tetrahydrodipicolinate + NADPH + H+ (R04199, EC 1.17.1.8). Catalysed by 4-hydroxy-tetrahydrodipicolinate reductase: dapB.
5. 2,3,4,5-Tetrahydrodipicolinate => N-Succinyl-2-L-amino-6-oxoheptanedioate. Succinyl-CoA + 2,3,4,5-Tetrahydrodipicolinate + H2O <=> CoA + N-Succinyl-2-L-amino-6-oxoheptanedioate (R04365, EC 2.3.1.117). Catalysed by 2,3,4,5-tetrahydropyridine-2,6-dicarboxylate N-succinyltransferase: FE785_05930.
6. N-Succinyl-2-L-amino-6-oxoheptanedioate <=> N-Succinyl-LL-2,6-diaminoheptanedioate. N-Succinyl-LL-2,6-diaminoheptanedioate + 2-Oxoglutarate <=> N-Succinyl-2-L-amino-6-oxoheptanedioate + L-Glutamate (R04475, EC 2.6.1.17). Catalysed by acetylornithine/N-succinyldiaminopimelate aminotransferase: FE785_08750.
7. N-Succinyl-LL-2,6-diaminoheptanedioate => LL-2,6-Diaminoheptanedioate. N-Succinyl-LL-2,6-diaminoheptanedioate + H2O <=> Succinate + LL-2,6-Diaminoheptanedioate (R02734, EC 3.5.1.18). Catalysed by succinyl-diaminopimelate desuccinylase: dapE (FE785_05940).
8. LL-2,6-Diaminoheptanedioate <=> meso-2,6-Diaminoheptanedioate (R02735, EC 5.1.1.7). Catalysed by diaminopimelate epimerase: dapF (FE785_02170).
9. meso-2,6-Diaminoheptanedioate => L-Lysine. meso-2,6-Diaminoheptanedioate <=> L-Lysine + CO2 (R00451, EC 4.1.1.20). Catalysed by diaminopimelate decarboxylase: lysA (FE785_09560).

## Further reactions
  meso-2,6-Diaminoheptanedioate => UDP-N-acetylmuramoyl-L-alanyl-gamma-D-glutamyl-meso-2,6-diaminopimelate. ATP + UDP-N-acetylmuramoyl-L-alanyl-D-glutamate + meso-2,6-Diaminoheptanedioate <=> ADP + Orthophosphate + UDP-N-acetylmuramoyl-L-alanyl-gamma-D-glutamyl-meso-2,6-diaminopimelate (R02788, EC 6.3.2.13). Catalysed by UDP-N-acetylmuramoyl-L-alanyl-D-glutamate--2,6-diaminopimelate ligase: FE785_08345.
  UDP-N-acetylmuramoyl-L-alanyl-gamma-D-glutamyl-meso-2,6-diaminopimelate => UDP-N-acetylmuramoyl-L-alanyl-D-glutamyl-6-carboxy-L-lysyl-D-alanyl-D-alanine. ATP + UDP-N-acetylmuramoyl-L-alanyl-gamma-D-glutamyl-meso-2,6-diaminopimelate + D-Alanyl-D-alanine <=> ADP + Orthophosphate + UDP-N-acetylmuramoyl-L-alanyl-D-glutamyl-6-carboxy-L-lysyl-D-alanyl-D-alanine (R04617, EC 6.3.2.10). Catalysed by UDP-N-acetylmuramoyl-tripeptide--D-alanyl-D-alanine ligase: murF (FE785_08340).
  L-Homoserine <=> L-Aspartate 4-semialdehyde. L-Homoserine + NAD+ <=> L-Aspartate 4-semialdehyde + NADH + H+ (R01773, EC 1.1.1.3). Catalysed by homoserine dehydrogenase: FE785_05725.
  L-Homoserine <=> L-Aspartate 4-semialdehyde. L-Homoserine + NADP+ <=> L-Aspartate 4-semialdehyde + NADPH + H+ (R01775, EC 1.1.1.3). Catalysed by homoserine dehydrogenase: FE785_05725.

Name of this pathway: Lysine biosynthesis - Thiomicrorhabdus sediminis
KEGG pathway thig00300
Class: Metabolism > Amino acid metabolism

## Modules complete in this genome
  Lysine biosynthesis, succinyl-DAP pathway, aspartate => lysine (M00016)
